One subsystem of EMBL GEMs Marinobacter hydrocarbonoclasticus ATCC 49840, a genome-scale metabolic model of Marinobacter hydrocarbonoclasticus ATCC 49840: 3 reactions and 5 genes.
The model file names no subsystems; reactions are grouped by the subsystem or pathway that their identifiers have in BiGG, VMH, KEGG or MetaCyc, so a group may be only a fragment of its pathway.

reaction | equation | compartment | EC | gene rule | PMID
Amidase | H2O + Acetamide → Acetate + Ammonium | cytosol | 3.5.1.4 | MARHY_RS18135 or MARHY_RS00900 | -
Choline dehydrogenase | Choline + NAD+ → Betaine aldehyde + H+ + NADH | cytosol | 1.1.1.1 | betA or MARHY_RS13575 | -
G glutamyltransferase | L-Alanine + Reduced glutathione → Cys-Gly + 5 L Glutamyl L alanine | cytosol | 2.3.2.2 | ggt | -

Subsystem: Other Amino Acid Metabolism